Pathway: Folate biosynthesis - Ferribacterium limneticum
KEGG pathway fle00790
Organism: Ferribacterium limneticum (Prokaryotes > Bacteria > Betaproteobacteria > Ferribacterium)
Derived from the reference map by orthology, which does not show that the pathway is active here.
Class: Metabolism > Metabolism of cofactors and vitamins

## Tetrahydrofolate biosynthesis, GTP => THF (module M00126, complete in this genome)
1. GTP => Formamidopyrimidine nucleoside triphosphate. GTP + H2O <=> Formamidopyrimidine nucleoside triphosphate (R00428, EC 3.5.4.16). Catalysed by GTP cyclohydrolase IB: KI610_07750.
2. Formamidopyrimidine nucleoside triphosphate => 2,5-Diaminopyrimidine nucleoside triphosphate. Formamidopyrimidine nucleoside triphosphate + H2O <=> 2,5-Diaminopyrimidine nucleoside triphosphate + Formate (R05046, EC 3.5.4.16). Catalysed by GTP cyclohydrolase IB: KI610_07750.
3. 2,5-Diaminopyrimidine nucleoside triphosphate <=> 2,5-Diamino-6-(5'-triphosphoryl-3',4'-trihydroxy-2'-oxopentyl)-amino-4-oxopyrimidine (R05048, EC 3.5.4.16). Catalysed by GTP cyclohydrolase IB: KI610_07750.
4. 2,5-Diamino-6-(5'-triphosphoryl-3',4'-trihydroxy-2'-oxopentyl)-amino-4-oxopyrimidine => 7,8-Dihydroneopterin 3'-triphosphate. 7,8-Dihydroneopterin 3'-triphosphate + H2O <=> 2,5-Diamino-6-(5'-triphosphoryl-3',4'-trihydroxy-2'-oxopentyl)-amino-4-oxopyrimidine (R04639, EC 3.5.4.16). Catalysed by GTP cyclohydrolase IB: KI610_07750.
5. 7,8-Dihydroneopterin 3'-triphosphate => Dihydroneopterin phosphate. 7,8-Dihydroneopterin 3'-triphosphate + H2O <=> Dihydroneopterin phosphate + Diphosphate (R04638, EC 3.6.1.67). Catalysed by dihydroneopterin triphosphate diphosphatase: nudB (KI610_16590).
6. Dihydroneopterin phosphate => 7,8-Dihydroneopterin. Reaction R04621. No gene is listed for this step.
  Alternative to steps 5-6: 7,8-Dihydroneopterin 3'-triphosphate => 7,8-Dihydroneopterin. 7,8-Dihydroneopterin 3'-triphosphate + 3 H2O <=> 7,8-Dihydroneopterin + 3 Orthophosphate (R04620, EC 3.1.3.1). Catalysed by alkaline phosphatase D: KI610_14105.
7. 7,8-Dihydroneopterin => 6-(Hydroxymethyl)-7,8-dihydropterin. 7,8-Dihydroneopterin <=> Glycolaldehyde + 6-(Hydroxymethyl)-7,8-dihydropterin (R03504, EC 4.1.2.25). Catalysed by 7,8-dihydroneopterin aldolase/epimerase/oxygenase: KI610_09215, KI610_17085.
8. 6-(Hydroxymethyl)-7,8-dihydropterin => 6-Hydroxymethyl-7,8-dihydropterin diphosphate. ATP + 6-(Hydroxymethyl)-7,8-dihydropterin <=> AMP + 6-Hydroxymethyl-7,8-dihydropterin diphosphate (R03503, EC 2.7.6.3). Catalysed by 2-amino-4-hydroxy-6-hydroxymethyldihydropteridine diphosphokinase: folK (KI610_07065).
9. From the product of step 7: 6-(Hydroxymethyl)-7,8-dihydropterin => Dihydropteroate. 6-(Hydroxymethyl)-7,8-dihydropterin + 4-Aminobenzoate <=> Dihydropteroate + H2O (R03066, EC 2.5.1.15). Catalysed by dihydropteroate synthase: folP (KI610_04950).
10. From the product of step 8: 6-Hydroxymethyl-7,8-dihydropterin diphosphate => Dihydropteroate. 6-Hydroxymethyl-7,8-dihydropterin diphosphate + 4-Aminobenzoate <=> Diphosphate + Dihydropteroate (R03067, EC 2.5.1.15). Catalysed by dihydropteroate synthase: folP.
11. Dihydropteroate => Dihydrofolate. ATP + Dihydropteroate + L-Glutamate <=> ADP + Orthophosphate + Dihydrofolate (R02237, EC 6.3.2.12, 6.3.2.17). Catalysed by dihydrofolate synthase / folylpolyglutamate synthase: folC (KI610_04665).
12. Dihydrofolate <=> Tetrahydrofolate. Tetrahydrofolate + NAD+ <=> Dihydrofolate + NADH + H+ (R00936, EC 1.5.1.3). Catalysed by dihydrofolate reductase: KI610_09220, KI610_16810. Alternatively: Tetrahydrofolate + NADP+ <=> Dihydrofolate + NADPH + H+ (R00939, EC 1.5.1.3). Catalysed by dihydrofolate reductase: KI610_09220, KI610_16810.

## PreQ1 biosynthesis, GTP => 7-Aminomethyl-7-deazaguanine (module M00988, complete in this genome)
1. GTP => Formamidopyrimidine nucleoside triphosphate. Reaction R00428 (KI610_07750), as in step 1 of module M00126.
2. Formamidopyrimidine nucleoside triphosphate => 2,5-Diaminopyrimidine nucleoside triphosphate. Reaction R05046 (KI610_07750), as in step 2 of module M00126.
3. 2,5-Diaminopyrimidine nucleoside triphosphate => 2,5-Diamino-6-(5'-triphosphoryl-3',4'-trihydroxy-2'-oxopentyl)-amino-4-oxopyrimidine. Reaction R05048 (KI610_07750), as in step 3 of module M00126.
4. 2,5-Diamino-6-(5'-triphosphoryl-3',4'-trihydroxy-2'-oxopentyl)-amino-4-oxopyrimidine => 7,8-Dihydroneopterin 3'-triphosphate. Reaction R04639 (KI610_07750), as in step 4 of module M00126.
5. 7,8-Dihydroneopterin 3'-triphosphate => 6-Carboxy-5,6,7,8-tetrahydropterin. 7,8-Dihydroneopterin 3'-triphosphate + H2O <=> 6-Carboxy-5,6,7,8-tetrahydropterin + Acetaldehyde + Triphosphate (R09959, EC 4.1.2.50). Catalysed by 6-pyruvoyltetrahydropterin/6-carboxytetrahydropterin synthase: queD (KI610_04570).
6. 6-Carboxy-5,6,7,8-tetrahydropterin => 7-Carboxy-7-carbaguanine. 6-Carboxy-5,6,7,8-tetrahydropterin <=> 7-Carboxy-7-carbaguanine + Ammonia (R10002, EC 4.3.99.3). Catalysed by 7-carboxy-7-deazaguanine synthase: queE (KI610_19120).
7. 7-Carboxy-7-carbaguanine => 7-Cyano-7-carbaguanine. 2 ATP + Ammonia + 7-Carboxy-7-carbaguanine <=> 2 AMP + 2 Diphosphate + 7-Cyano-7-carbaguanine (R09978, EC 6.3.4.20). Catalysed by 7-cyano-7-deazaguanine synthase: queC (KI610_19105).
8. 7-Cyano-7-carbaguanine => 7-Aminomethyl-7-carbaguanine. 7-Aminomethyl-7-carbaguanine + 2 NADP+ <=> 7-Cyano-7-carbaguanine + 2 NADPH + 2 H+ (R07605, EC 1.7.1.13). Catalysed by 7-cyano-7-deazaguanine reductase: queF (KI610_11040).

## Molybdenum cofactor biosynthesis, GTP => molybdenum cofactor (module M00880, complete in this genome)
1. GTP => (8S)-3',8-Cyclo-7,8-dihydroguanosine 5'-triphosphate. GTP + S-Adenosyl-L-methionine + Reduced acceptor <=> (8S)-3',8-Cyclo-7,8-dihydroguanosine 5'-triphosphate + 5'-Deoxyadenosine + L-Methionine + Acceptor (R09394, EC 4.1.99.22). Catalysed by GTP 3',8-cyclase: moaA (KI610_11485), moaA (KI610_13755).
2. (8S)-3',8-Cyclo-7,8-dihydroguanosine 5'-triphosphate => Precursor Z. (8S)-3',8-Cyclo-7,8-dihydroguanosine 5'-triphosphate + H2O <=> Precursor Z + Diphosphate (R11372, EC 4.6.1.17). Catalysed by cyclic pyranopterin monophosphate synthase: moaC (KI610_07605).
3. Precursor Z => Molybdopterin. Precursor Z + 2 Thiocarboxy-[sulfur-carrier protein] <=> Molybdopterin + 2 Sulfur-carrier protein (R09395, EC 2.8.1.12). Catalysed by molybdopterin synthase catalytic subunit: moaE (KI610_09735).
4. Molybdopterin => Adenylated molybdopterin. ATP + Molybdopterin <=> Diphosphate + Adenylated molybdopterin (R09726, EC 2.7.7.75). Catalysed by molybdopterin adenylyltransferase: mog (KI610_16790).
5. Adenylated molybdopterin => Molybdoenzyme molybdenum cofactor. Adenylated molybdopterin + Molybdate <=> Molybdoenzyme molybdenum cofactor + AMP + H2O (R09735, EC 2.10.1.1). Catalysed by molybdopterin molybdotransferase: KI610_12505.

## Further reactions
  GTP => 2,5-Diamino-6-(5-phospho-D-ribosylamino)pyrimidin-4(3H)-one. GTP + 4 H2O <=> Formate + 2,5-Diamino-6-(5-phospho-D-ribosylamino)pyrimidin-4(3H)-one + 2 Orthophosphate (R00425, EC 3.5.4.25). Catalysed by 3,4-dihydroxy 2-butanone 4-phosphate synthase / GTP cyclohydrolase II: ribB (KI610_17765).
  7,8-Dihydroneopterin 3'-triphosphate => 6-Pyruvoyltetrahydropterin. 7,8-Dihydroneopterin 3'-triphosphate <=> 6-Pyruvoyltetrahydropterin + Triphosphate (R04286, EC 4.2.3.12). Catalysed by 6-pyruvoyltetrahydropterin/6-carboxytetrahydropterin synthase: queD.
  7,8-Dihydroneopterin => 7,8-Dihydroxanthopterin. 7,8-Dihydroneopterin + Oxygen <=> 7,8-Dihydroxanthopterin + Formate + Glycolaldehyde (R11037, EC 1.13.11.81). Catalysed by 7,8-dihydroneopterin aldolase/epimerase/oxygenase: KI610_09215, KI610_17085.
  7,8-Dihydroneopterin <=> 7,8-Dihydromonapterin (R11073, EC 5.1.99.8). Catalysed by 7,8-dihydroneopterin aldolase/epimerase/oxygenase: KI610_09215, KI610_17085.
  Dihydrofolate <=> Folate. Dihydrofolate + NAD+ <=> Folate + NADH + H+ (R02235, EC 1.5.1.3). Catalysed by dihydrofolate reductase: KI610_09220, KI610_16810.
  Folate => Tetrahydrofolate. Tetrahydrofolate + 2 NAD+ <=> Folate + 2 NADH + 2 H+ (R00937, EC 1.5.1.3). Catalysed by dihydrofolate reductase: KI610_09220, KI610_16810.
  Tetrahydrofolate <=> THF-L-glutamate. ATP + Tetrahydrofolate + L-Glutamate <=> ADP + Orthophosphate + THF-L-glutamate (R00942, EC 6.3.2.17). Catalysed by dihydrofolate synthase / folylpolyglutamate synthase: folC.
  Folate => Tetrahydrofolate. Tetrahydrofolate + 2 NADP+ <=> Folate + 2 NADPH + 2 H+ (R00940, EC 1.5.1.3). Catalysed by dihydrofolate reductase: KI610_09220, KI610_16810.
  Dihydrofolate <=> Folate. Dihydrofolate + NADP+ <=> Folate + NADPH + H+ (R02236, EC 1.5.1.3). Catalysed by dihydrofolate reductase: KI610_09220, KI610_16810.
  4a-Hydroxytetrahydrobiopterin => Dihydrobiopterin. 4a-Hydroxytetrahydrobiopterin <=> Dihydrobiopterin + H2O (R04734, EC 4.2.1.96). Catalysed by 4a-hydroxytetrahydrobiopterin dehydratase: KI610_06785.
  7,8-Dihydrobiopterin => Tetrahydrobiopterin. Tetrahydrobiopterin + NADP+ <=> 7,8-Dihydrobiopterin + NADPH + H+ (R11765, EC 1.5.1.3). Catalysed by dihydrofolate reductase: KI610_09220, KI610_16810.
  Molybdoenzyme molybdenum cofactor => Guanylyl molybdenum cofactor. Molybdoenzyme molybdenum cofactor + GTP <=> Guanylyl molybdenum cofactor + Diphosphate (R11581, EC 2.7.7.77). Catalysed by molybdenum cofactor guanylyltransferase: mobA (KI610_18210).
  Molybdoenzyme molybdenum cofactor => Cytidylyl molybdenum cofactor. Molybdoenzyme molybdenum cofactor + CTP <=> Cytidylyl molybdenum cofactor + Diphosphate (R11582, EC 2.7.7.76). Catalysed by molybdenum cofactor cytidylyltransferase: KI610_12000.
  Chorismate => 4-Amino-4-deoxychorismate. Chorismate + L-Glutamine <=> 4-Amino-4-deoxychorismate + L-Glutamate (R01716, EC 2.6.1.85). Catalysed by para-aminobenzoate synthetase / 4-amino-4-deoxychorismate lyase: pabB (KI610_07620).
  4-Amino-4-deoxychorismate => 4-Aminobenzoate. 4-Amino-4-deoxychorismate <=> 4-Aminobenzoate + Pyruvate (R05553, EC 4.1.3.38). Catalysed by para-aminobenzoate synthetase / 4-amino-4-deoxychorismate lyase: pabB.
  5-Phospho-alpha-D-ribose 1-diphosphate + 4-Hydroxybenzoate => 4-(beta-D-Ribofuranosyl)phenol 5'-phosphate. 5-Phospho-alpha-D-ribose 1-diphosphate + 4-Hydroxybenzoate <=> 4-(beta-D-Ribofuranosyl)phenol 5'-phosphate + CO2 + Diphosphate (R11102, EC 2.4.2.54). Catalysed by beta-ribofuranosylaminobenzene 5'-phosphate synthase: KI610_12870.
  THF-polyglutamate <=> THF-polyglutamate. ATP + THF-polyglutamate(n) + L-Glutamate <=> ADP + Orthophosphate + THF-polyglutamate(n+1) (R04241, EC 6.3.2.17). Catalysed by dihydrofolate synthase / folylpolyglutamate synthase: folC.

## Modules complete in this genome
  Tetrahydrofolate biosynthesis, GTP => THF (M00126)
  Molybdenum cofactor biosynthesis, GTP => molybdenum cofactor (M00880)
  PreQ1 biosynthesis, GTP => 7-Aminomethyl-7-deazaguanine (M00988)
